fructose 2,6-bisphosphate biosynthesis

Organism: Miscanthus sinensis
Source: MsinensisCyc enzyme list, placed on PMN pathways by enzyme name (computationally predicted pathway/genome database)

Identifier: PWY66-423
Pathway class: Metabolic Regulator Biosynthesis
Evidence in the reference record: computational

Summary (from the reference record of this pathway):
General Background Fructose-2,6-bisphosphate is a potent allosteric regulator with dual simultaneous functions. It is an activator of phosphofructokinase and an inhibitor of fructose-1,6-bisphosphatase, the key rate-limiting enzymes of glycolysis and gluconeogenesis, respectively [PMID 1657152, 8393580, 7574501]. In plants β-D-fructose 2,6-bisphosphate is a key regulator of primary carbohydrate metabolism in photosynthetic tissues [PMID 10899575]. An increased concentration of intracellular β-D-fructose 2,6-bisphosphate increases glycolytic flux, while at low concentrations of the metabolite, there is a net increase in gluconeogenic flux [PMID 12379646]. The metabolic role of β-D-fructose 2,6-bisphosphate has great potential for therapeutic intervention in type II diabetes [PMID 11165514]. About this Pathway Mammals and plants have bifunctional 6-phosphofructo-2-kinase/fructose-2,6-bisphosphatases (PFK/FBPases) that catalyze both the synthesis and degradation of β-D-fructose 2,6-bisphosphate due to two independent catalytic domains in a single polypeptide chain. The kinase domain is localized within the amino-terminal part of the enzyme, and the bisphosphatase domain is in the carboxy-terminal region [PMID 16839880].TIGAR, a novel p53-inducible protein, only catalyzes the dephosphorylation of β-D-fructose 2,6-bisphosphate. In fungi two different enzymes catalyze the two functions. It has been suggested that the primary role of the enzyme is protection against oxidative stress [PMID 16839880]. It increases flux through gluconeogenesis, which increases the isomerization of β-D-fructofuranose 6-phosphate to D-glucopyranose 6-phosphate. The latter metabolite is diverted into the pentose phosphate pathway resulting in the generation of NADPH required for glutathione-peroxide redox reactions and glutathione-glutaredoxin redox reactions and production of glutathione, an important anti-oxidant.

Steps:
1. H2O + β-D-fructose 2,6-bisphosphate => phosphate + β-D-fructofuranose 6-phosphate (EC 3.1.3.46; 3.1.3.46-RXN)
   enzyme: fructose-2,6-bisphosphatase, encoded by Misin02G379500, Misin01G383700, MisinT234300, Misin18G004300
   follows step 2
2. β-D-fructofuranose 6-phosphate + ATP => H+ + β-D-fructose 2,6-bisphosphate + ADP (EC 2.7.1.105; 6-PHOSPHOFRUCTO-2-KINASE-RXN)
   enzyme: fructose-6P, 2 kinase, encoded by Misin02G379500, Misin01G383700, Misin17G070700, MisinT234300, Misin16G072900, Misin18G004300

Genes (6): Misin02G379500, Misin01G383700, MisinT234300, Misin18G004300, Misin17G070700, Misin16G072900
